Organism: Tetradesmus obliquus. Proteins placed by automatic annotation (unreviewed entries).

Sub-pathway: (R)-pantoate from 3-methyl-2-oxobutanoate
Step 1 of 2: 3-methyl-2-oxobutanoate hydroxymethyltransferase (EC 2.1.2.11). Genes: BQ4739_LOCUS2369 (A0A383VAM9)
  (6R)-5,10-methylene-5,6,7,8-tetrahydrofolate + 3-methyl-2-oxobutanoate + H2O = 2-dehydropantoate + (6S)-5,6,7,8-tetrahydrofolate [RHEA:11824]

Sub-pathway: (R)-pantothenate from (R)-pantoate and beta-alanine
Step 1 of 1: pantoate--beta-alanine ligase (AMP-forming) (EC 6.3.2.1). Genes: BQ4739_LOCUS1778 (A0A383V6N6), BQ4739_LOCUS16717 (A0A383WFG6)
  (R)-pantoate + beta-alanine + ATP = (R)-pantothenate + AMP + diphosphate + H(+) [RHEA:10912]

Pathway: (R)-pantothenate biosynthesis (cofactor biosynthesis) in Tetradesmus obliquus.
